Gluconeogenesis in Sulfuriferula multivorans

Class: Carbohydrate biosynthesis. Proteins placed by automatic annotation (unreviewed entries).

Member: pyruvate, water dikinase (EC 2.7.9.2). Genes: SFMTTN_2386 (A0A401JG04)
  pyruvate + ATP + H2O = phosphoenolpyruvate + AMP + phosphate + 2 H(+) [RHEA:11364]
Member: glucose-6-phosphate isomerase (EC 5.3.1.9). Genes: pgi (SFMTTN_0357, A0A401JAH4)
  alpha-D-glucose 6-phosphate = beta-D-fructose 6-phosphate [RHEA:11816]
Member: triose-phosphate isomerase (EC 5.3.1.1). Genes: tpiA (SFMTTN_0457, A0A401JAR9)
  D-glyceraldehyde 3-phosphate = dihydroxyacetone phosphate [RHEA:18585]
